L-leucine biosynthesis in Debaryomyces hansenii CBS767

Class: Amino-acid biosynthesis. Proteins placed by automatic annotation (unreviewed entries).

Sub-pathway: L-leucine from 3-methyl-2-oxobutanoate
Step 2 of 4: 3-isopropylmalate dehydratase (EC 4.2.1.33). Genes: DEHA2C11660g (Q6BUD7)
  (2R,3S)-3-isopropylmalate = (2S)-2-isopropylmalate [RHEA:32287]
